MapMan bin: Chromatin organisation > chromatin structure > DNA wrapping > histone (H3)
Species: Glycine max
Database: MapMan bin assignment (MapMan store resource 533)
Identifier: 12.1.1.3
Parent bin: Chromatin organisation > chromatin structure > DNA wrapping

Genes assigned to this bin (21):
LOC100817768, LOC100807058, glyma.11g241700, LOC100789332, LOC100788696, glyma.17g176600, LOC100783277, LOC102669107, LOC100818932, glyma.03g133100, LOC100306416, LOC102661475, LOC100781420, LOC100305466, LOC100785082, LOC100779059, glyma.05g188700, LOC100810646, LOC100797506, glyma.08g107900, LOC100812562
